A KEGG organism pathway
Organism: Trichechus manatus latirostris (Florida manatee) (Eukaryotes > Animals > Mammals > other Eutheria)
The steps and any description are KEGG's general ones. This genome's genes are matched to them by orthology.

## Interactions and regulation (reference wiring, genes placed by orthology)
  Key: -> activation, -| inhibition, => induced expression, =| repressed expression, --- binding, -+- dissociation, ..> indirect effect, -/- lost interaction, ... state change.
  ATP is linked to RHOA (relation type not given)
  RHOA -> CFL2/CFL1 (indirect effect)
  Potassium cation is linked to the complex of CASP1 + NLRP3 + PYCARD (relation type not given)
  the complex of CASP1 + NLRP3 + PYCARD -> IL1B
  3',5'-Cyclic AMP is linked to MAPK11 group (MAPK11, MAPK12, MAPK14, MAPK13) and MAPK3/MAPK1 (relation type not given)
  MAPK11 group -> FOS/JUN (phosphorylation)
  MAPK3/MAPK1 -> FOS/JUN (phosphorylation)
  SERPING1 -| the complex of C1R + C1S + C1QA/C1QB/C1QC
  the complex of C1R + C1S + C1QA/C1QB/C1QC -> the complex of 101351736 [C4] + C2
  the complex of 101351736 [C4] + C2 -> C3; C5 (indirect effect)
  C4BPB/101359097 [C4BPA] -| 101351736 [C4]
  IRF1 => IL12A/IL12B
  IRF8 => IL12A/IL12B
  TLR4 -> the complex of MYD88 + TIRAP; TICAM2
  TLR4 -> MAPK3/MAPK1; GNAI2/GNAI1/GNAI3 (phosphorylation, indirect effect)
  TICAM2 -> TICAM1
  TICAM1 -> IRF3 (indirect effect)
  GNAI2/GNAI1/GNAI3 -> MAPK11 group; MAPK8/MAPK10/MAPK9; MAPK3/MAPK1 (phosphorylation, indirect effect)
  MAPK8/MAPK10/MAPK9 -> FOS/JUN (phosphorylation)
  MYD88 -> the complex of IRAK1 + IRAK4
  the complex of IRAK1 + IRAK4 -> TRAF6
  TRAF6 -> MAPK11 group; MAPK8/MAPK10/MAPK9 (phosphorylation, indirect effect)
  TRAF6 -> NFKB1/RELA (indirect effect)
  NOD1 -> IL1A/IL1B (indirect effect)
  IL1A/IL1B -> NOS2 (indirect effect)

## Genes
  C1R (101359146): complement C1r subcomponent [K01330; EC 3.4.21.41]
  C1S (101344169): complement C1s subcomponent [K01331; EC 3.4.21.42]
  C2 (101350027): complement component 2 [K01332; EC 3.4.21.43]
  CASP1 (101359297): caspase-1 [K01370; EC 3.4.22.36]
  CALM3 (101346240): calmodulin-3 [K02183]
  CALML4 (101346473): calmodulin-like protein 4 [K02183]
  CALM2 (101347126): calmodulin-2 isoform X2 [K02183]
  CALM1 (101358487): calmodulin [K02183]
  101358846: LOW QUALITY PROTEIN: calmodulin-like protein 3 [K02183]
  101359111: calmodulin-like [K02183]
  CALML6 (101361121): LOW QUALITY PROTEIN: calmodulin-like protein 6 [K02183]
  CASP3 (101354307): caspase-3 isoform X1 [K02187; EC 3.4.22.56]
  NFKB1 (101351866): nuclear factor NF-kappa-B p105 subunit isoform X1 [K02580]
  TNF (101342656): tumor necrosis factor [K03156]
  TRAF6 (101345331): TNF receptor-associated factor 6 [K03175; EC 2.3.2.27]
  C1QA (101349199): complement C1q subcomponent subunit A isoform X2 [K03986]
  C1QB (101348685): complement C1q subcomponent subunit B [K03987]
  C1QC (101348943): complement C1q subcomponent subunit C [K03988]
  101351736: complement component 4 [K03989]
  C3 (101350977): complement C3 [K03990]
  C5 (101350370): complement component 5 [K03994]
  SERPING1 (101359418): C1 inhibitor [K04001]
  101359097: complement component 4 binding protein alpha [K04002]
  C4BPB (101359360): complement component 4 binding protein beta [K04003]
  MAPK3 (101340589): mitogen-activated protein kinase 1/3 [K04371; EC 2.7.11.24]
  MAPK1 (101358526): mitogen-activated protein kinase 1/3 [K04371; EC 2.7.11.24]
  FOS (101357016): proto-oncogene c-Fos [K04379]
  IL1A (101359155): interleukin-1 alpha isoform X1 [K04383]
  101344479: LOW QUALITY PROTEIN: monocyte differentiation antigen CD14 [K04391]
  101344727: monocyte differentiation antigen CD14 [K04391]
  CASP7 (101346298): caspase-7 isoform X1 [K04397; EC 3.4.22.60]
  MAPK8 (101343546): mitogen-activated protein kinase 8/9/10 (c-Jun N-terminal kinase) [K04440; EC 2.7.11.24]
  MAPK10 (101351734): mitogen-activated protein kinase 8/9/10 (c-Jun N-terminal kinase) [K04440; EC 2.7.11.24]
  MAPK9 (101351967): mitogen-activated protein kinase 8/9/10 (c-Jun N-terminal kinase) [K04440; EC 2.7.11.24]
  MAPK11 (101347350): p38 MAP kinase [K04441; EC 2.7.11.24]
  MAPK12 (101352466): p38 MAP kinase [K04441; EC 2.7.11.24]
  MAPK14 (101361614): p38 MAP kinase [K04441; EC 2.7.11.24]
  MAPK13 (101361872): p38 MAP kinase [K04441; EC 2.7.11.24]
  JUN (101361653): transcription factor AP-1 [K04448]
  RHOA (101356840): transforming protein RhoA [K04513]
  IL1B (101359415): interleukin-1 beta [K04519]
  GNAI2 (101341952): guanine nucleotide-binding protein G(i) subunit alpha-2 isoform X1 [K04630]
  GNAI1 (101343271): guanine nucleotide-binding protein G(i) subunit alpha-1 [K04630]
  GNAI3 (101346092): guanine nucleotide-binding protein G(k) subunit alpha [K04630]
  MYD88 (101341326): myeloid differentiation primary response protein MyD88 isoform X1 [K04729]
  IRAK1 (101350273): interleukin-1 receptor-associated kinase 1 [K04730; EC 2.7.11.1]
  IRAK4 (101349224): interleukin-1 receptor-associated kinase 4 isoform X1 [K04733; EC 2.7.11.1]
  RELA (101361706): transcription factor p65 [K04735]
  LY96 (101358042): lymphocyte antigen 96 [K05400]
  TIRAP (101355274): toll-interleukin 1 receptor (TIR) domain-containing adaptor protein [K05403]
  IL6 (101351590): interleukin-6 [K05405]
  IL12A (101353752): interleukin-12 subunit alpha [K05406]
  TICAM2 (105756311): TRIF-related adaptor molecule [K05409]
  IRF3 (101348880): interferon regulatory factor 3 [K05411]
  IL12B (101344352): interleukin-12 subunit beta [K05425]
  IL23A (101349206): interleukin-23 subunit alpha isoform X1 [K05426]
  IL10 (101342743): interleukin-10 [K05443]
  CXCL6 (101358249): C-X-C motif chemokine 6 isoform X2 [K05506]
  ITGB1 (101360881): integrin beta-1 [K05719]
  CFL2 (101358143): cofilin-2 [K05765]
  CFL1 (101359130): cofilin-1 [K05765]
  TICAM1 (101358234): TIR domain-containing adapter molecule 1 [K05842]
  101357920: integrin alpha-M isoform X2 [K06461]
  ITGB2 (101349050): integrin beta-2 [K06464]
  ITGA5 (101340808): integrin alpha-5 [K06484]
  NOD1 (101349027): nucleotide-binding oligomerization domain-containing protein 1 [K08727]
  IRF1 (101356065): interferon regulatory factor 1 [K09444]
  CXCL8 (101358515): interleukin 8 [K10030]
  101354642: pulmonary surfactant-associated protein A-like isoform X1 [K10067]
  IRF8 (101351500): interferon regulatory factor 8 isoform X2 [K10155]
  TLR4 (101353470): toll-like receptor 4 [K10160]
  PYCARD (101357919): apoptosis-associated speck-like protein containing a CARD [K12799]
  NLRP3 (101343031): NACHT, LRR and PYD domains-containing protein 3 isoform X1 [K12800]
  NOS2 (101356579): nitric oxide synthase, inducible [K13241; EC 1.14.13.39]

Name of this pathway: Pertussis - Trichechus manatus latirostris (Florida manatee)
KEGG pathway tmu05133
Class: Human Diseases > Infectious disease: bacterial
